Glycerophospholipid metabolism - Streptomyces decoyicus
KEGG pathway sdw00564
Organism: Streptomyces decoyicus (Prokaryotes > Bacteria > Actinomycetota > Streptomyces)
Derived from the reference map by orthology, which does not show that the pathway is active here.
Class: Metabolism > Lipid metabolism

## Phosphatidylcholine (PC) biosynthesis, PE => PC (module M00091, complete in this genome)
1) Phosphatidylethanolamine => Phosphatidyl-N-methylethanolamine. S-Adenosyl-L-methionine + Phosphatidylethanolamine <=> S-Adenosyl-L-homocysteine + Phosphatidyl-N-methylethanolamine (R02056, EC 2.1.1.17). Catalysed by phosphatidylethanolamine/phosphatidyl-N-methylethanolamine N-methyltransferase: K7C20_01940, K7C20_07410.
2) Phosphatidyl-N-methylethanolamine => Phosphatidyl-N-dimethylethanolamine. S-Adenosyl-L-methionine + Phosphatidyl-N-methylethanolamine <=> S-Adenosyl-L-homocysteine + Phosphatidyl-N-dimethylethanolamine (R03424, EC 2.1.1.71). Catalysed by phosphatidylethanolamine/phosphatidyl-N-methylethanolamine N-methyltransferase: K7C20_01940, K7C20_07410.
3) Phosphatidyl-N-dimethylethanolamine => Phosphatidylcholine. S-Adenosyl-L-methionine + Phosphatidyl-N-dimethylethanolamine <=> S-Adenosyl-L-homocysteine + Phosphatidylcholine (R01320, EC 2.1.1.71). Catalysed by phosphatidylethanolamine/phosphatidyl-N-methylethanolamine N-methyltransferase: K7C20_01940, K7C20_07410.

## Phosphatidylethanolamine (PE) biosynthesis, PA => PS => PE (module M00093, complete in this genome)
1) Phosphatidate => CDP-diacylglycerol. CTP + Phosphatidate <=> Diphosphate + CDP-diacylglycerol (R01799, EC 2.7.7.41). Catalysed by phosphatidate cytidylyltransferase: K7C20_26670.
2) CDP-diacylglycerol => Phosphatidylserine. CDP-diacylglycerol + L-Serine <=> CMP + Phosphatidylserine (R01800, EC 2.7.8.8). Catalysed by CDP-diacylglycerol---serine O-phosphatidyltransferase: pssA (K7C20_30070).
3) Phosphatidylserine => Phosphatidylethanolamine. Phosphatidylserine <=> Phosphatidylethanolamine + CO2 (R02055, EC 4.1.1.65). Catalysed by phosphatidylserine decarboxylase: K7C20_30075.

## Further reactions
Phosphatidylcholine => Choline phosphate + 1,2-Diacyl-sn-glycerol. Phosphatidylcholine + H2O <=> 1,2-Diacyl-sn-glycerol + Choline phosphate (R01312, EC 3.1.4.3). Catalysed by phospholipase C: K7C20_17165, K7C20_26025, K7C20_29010, K7C20_32330.
sn-Glycero-3-phosphocholine => sn-Glycerol 3-phosphate + Choline. sn-Glycero-3-phosphocholine + H2O <=> Choline + sn-Glycerol 3-phosphate (R01030, EC 3.1.4.46). Catalysed by glycerophosphoryl diester phosphodiesterase: K7C20_19655, K7C20_20685, K7C20_33420, K7C20_05685, K7C20_06620, K7C20_09250.
sn-Glycerol 3-phosphate <=> Glycerone phosphate. sn-Glycerol 3-phosphate + NAD+ <=> Glycerone phosphate + NADH + H+ (R00842, EC 1.1.1.94). Catalysed by glycerol-3-phosphate dehydrogenase (NAD(P)+): K7C20_26355.
1-Acyl-sn-glycerol 3-phosphate => Phosphatidate. Phosphatidate + CoA <=> 1-Acyl-sn-glycerol 3-phosphate + Acyl-CoA (R02241, EC 2.3.1.51). Catalysed by 1-acyl-sn-glycerol-3-phosphate acyltransferase: K7C20_34245, K7C20_06625, K7C20_08230, K7C20_10085, K7C20_15020.
Glycerone phosphate => sn-Glycerol 1-phosphate. sn-Glycerol 1-phosphate + NAD+ <=> Glycerone phosphate + NADH + H+ (R05679, EC 1.1.1.261). Catalysed by glycerol-1-phosphate dehydrogenase [NAD(P)+]: K7C20_30950.
Glycerone phosphate => sn-Glycerol 1-phosphate. sn-Glycerol 1-phosphate + NADP+ <=> Glycerone phosphate + NADPH + H+ (R05680, EC 1.1.1.261). Catalysed by glycerol-1-phosphate dehydrogenase [NAD(P)+]: K7C20_30950.
sn-Glycerol 3-phosphate <=> Glycerone phosphate. sn-Glycerol 3-phosphate + NADP+ <=> Glycerone phosphate + NADPH + H+ (R00844, EC 1.1.1.94). Catalysed by glycerol-3-phosphate dehydrogenase (NAD(P)+): K7C20_26355.
sn-Glycerol 3-phosphate <=> Glycerone phosphate. sn-Glycerol 3-phosphate + FAD <=> Glycerone phosphate + FADH2 (R00848, EC 1.1.5.3). Catalysed by glycerol-3-phosphate dehydrogenase: K7C20_16305, K7C20_07135.
sn-Glycerol 3-phosphate => CDP-glycerol. CTP + sn-Glycerol 3-phosphate <=> Diphosphate + CDP-glycerol (R00856, EC 2.7.7.39). Catalysed by glycerol-3-phosphate cytidylyltransferase: K7C20_34945.
Phosphatidylethanolamine => Ethanolamine phosphate + 1,2-Diacyl-sn-glycerol. Phosphatidylethanolamine + H2O <=> 1,2-Diacyl-sn-glycerol + Ethanolamine phosphate (R02052, EC 3.1.4.3). Catalysed by phospholipase C: K7C20_17165, K7C20_26025, K7C20_29010, K7C20_32330.
sn-Glycero-3-phosphoethanolamine => Ethanolamine + sn-Glycerol 3-phosphate. sn-Glycero-3-phosphoethanolamine + H2O <=> Ethanolamine + sn-Glycerol 3-phosphate (R01470, EC 3.1.4.46). Catalysed by glycerophosphoryl diester phosphodiesterase: K7C20_19655, K7C20_20685, K7C20_33420, K7C20_05685, K7C20_06620, K7C20_09250.
CDP-diacylglycerol => Phosphatidylglycerophosphate. CDP-diacylglycerol + sn-Glycerol 3-phosphate <=> CMP + Phosphatidylglycerophosphate (R01801, EC 2.7.8.5). Catalysed by CDP-diacylglycerol---glycerol-3-phosphate 3-phosphatidyltransferase: pgsA (K7C20_27115), K7C20_06385.
Phosphatidylglycerol => 1,2-Diacyl-sn-glycerol + 1,2-Diacyl-sn-glycerol. Phosphatidylglycerol + H2O <=> 1,2-Diacyl-sn-glycerol + sn-Glycerol 3-phosphate (R02027, EC 3.1.4.3). Catalysed by phospholipase C: K7C20_17165, K7C20_26025, K7C20_29010, K7C20_32330.
CDP-diacylglycerol + Phosphatidylglycerol => Cardiolipin. Phosphatidylglycerol + CDP-diacylglycerol <=> Cardiolipin + CMP (R02030, EC 2.7.8.41). Catalysed by cardiolipin synthase (CMP-forming): K7C20_04305.

## Modules complete in this genome
Phosphatidylcholine (PC) biosynthesis, PE => PC (M00091)
Phosphatidylethanolamine (PE) biosynthesis, PA => PS => PE (M00093)
